AGORA2 Lachnospiraceae nov ERR2230114: Purine catabolism
Organism: Lachnospiraceae nov ERR2230114
8 reactions and 5 genes.
Reactions are grouped by the subsystem they have in other AGORA2 strains.

reaction | equation | compartment | EC | gene rule | PMID
5aizc decarboxylase | 5-amino-1-(5-phospho-D-ribosyl)imidazole-4-carboxylate + H+ -> 5-amino-1-(5-phospho-D-ribosyl)imidazole + CO2 | cytoplasm | 4.1.1.21 | (unknown gene and ERR2230114.contigs.RAST.CDS.2464) or ERR2230114.contigs.RAST.CDS.2464 | -
Adenosine Deaminase | Adenosine + H2O + H+ -> Inosine + Ammonium | cytoplasm | 3.5.4.4 | ERR2230114.contigs.RAST.CDS.142 | -
Purine-Nucleoside Phosphorylase (Inosine) | Inosine + phosphate <-> Hypoxanthine + alpha-D-Ribose 1-phosphate | cytoplasm | 2.4.2.1, 2.4.2.15 | ERR2230114.contigs.RAST.CDS.1530 | -
Purine-Nucleoside Phosphorylase (Deoxyinosine) | Deoxyinosine + phosphate <-> 2-Deoxy-D-ribose 1-phosphate + Hypoxanthine | cytoplasm | 2.4.2.1, 2.4.2.4 | ERR2230114.contigs.RAST.CDS.1530 | -
Purine-Nucleoside Phosphorylase (Deoxyadenosine) | 2-deoxyadenosine + phosphate <-> 2-Deoxy-D-ribose 1-phosphate + Adenine | cytoplasm | 2.4.2.1 | ERR2230114.contigs.RAST.CDS.1530 | -
Purine-Nucleoside Phosphorylase (Deoxyguanosine) | Deoxyguanosine + phosphate <-> 2-Deoxy-D-ribose 1-phosphate + Guanine | cytoplasm | 2.4.2.1, 2.4.2.4 | ERR2230114.contigs.RAST.CDS.1530 | -
Purine-Nucleoside Phosphorylase (Guanosine) | Guanosine + phosphate <-> Guanine + alpha-D-Ribose 1-phosphate | cytoplasm | 2.4.2.1, 2.4.2.15 | ERR2230114.contigs.RAST.CDS.1530 | -
Xanthine phosphoribosyltransferase, reversible | Diphosphate + Xanthosine 5-phosphate <-> 5-Phospho-alpha-D-ribose 1-diphosphate + Xanthine | cytoplasm | 2.4.2.22, 2.4.2.8 | ERR2230114.contigs.RAST.CDS.526 or ERR2230114.contigs.RAST.CDS.2169 | -